Transport, Outer Membrane in Stenotrophomonas acidaminiphila ZAC14D2 NAIMI4 2
Subsystem of EMBL GEMs Stenotrophomonas acidaminiphila ZAC14D2 NAIMI4 2, a genome-scale metabolic model of Stenotrophomonas acidaminiphila ZAC14D2 NAIMI4 2. It holds 21 reactions and 10 genes.
The model file names no subsystems; reactions are grouped by the subsystem or pathway that their identifiers have in BiGG, VMH, KEGG or MetaCyc, so a group may be only a fragment of its pathway.

1. 4-Hydroxybenzoate transport (extracellular) (4HBZtex)
   4-Hydroxybenzoate [extracellular space] <=> 4-Hydroxybenzoate [periplasm]
   Genes: WP_054665954.1

2. Arsenate transporter (extracellular to periplasm) (ASO4tex)
   Arsenate [extracellular space] <=> Arsenate [periplasm]
   Genes: WP_054665954.1

3. Benzoate transport via diffusion (extracellular to periplasm) (BZtex)
   Benzoate [extracellular space] <=> Benzoate [periplasm]
   Genes: WP_054665954.1

4. Cromate transport via diffusion (extracellular to periplasm) (CRO4tex)
   Chromate [extracellular space] <=> Chromate [periplasm]
   Genes: WP_054665954.1

5. Fatty acid (dodecanoate) transport via facilitated irreversible diffusion (extracellular to periplasm) (DDCAtexi)
   Dodecanoate (n-C12:0) [extracellular space] => Dodecanoate (n-C12:0) [periplasm]
   Genes: F0P95_RS04870

6. Fe-enterobactin transport via ton system (extracellular) (FEENTERtonex)
   Fe-enterobactin [extracellular space] + H+ [periplasm] => H+ [cytosol] + Fe-enterobactin [periplasm]
   Genes: F0P95_RS03700 and tolQ and WP_054668272.1 and WP_054668647.1

7. Guanine transport via diffusion (extracellular to periplasm) (GUAtex)
   Guanine [extracellular space] <=> Guanine [periplasm]
   Genes: WP_054665954.1

8. Hexadecanoate transport via facilitated irreversible diffusion (extracellular to periplasm) (HDCAtexi)
   Hexadecanoate (n-C16:0) [extracellular space] => Hexadecanoate (n-C16:0) [periplasm]
   Genes: F0P95_RS04870

9. Hexadecenoate transport via facilitated irreversible diffusion (extracellular to periplasm) (HDCEAtexi)
   Hexadecenoate (n-C16:1) [extracellular space] => Hexadecenoate (n-C16:1) [periplasm]
   Genes: F0P95_RS04870

10. 4-hydroxyphenylacetate transport via diffusion (extracellular to periplasm) (HPAtex)
   4-Hydroxyphenylacetate [extracellular space] <=> 4-Hydroxyphenylacetate [periplasm]
   Genes: WP_082394108.1

11. Isobutyrate transport via diffusion (extracellular to periplasm) (IBTtex)
   Isobutyrate [extracellular space] <=> Isobutyrate [periplasm]
   Genes: WP_054665954.1

12. KDO(2)-lipid IV A transport via vector (periplasm to extracellular) (K2L4Atex)
   KDO(2)-lipid IV(A) [periplasm] => KDO(2)-lipid IV(A) [extracellular space]

13. Octadecanoate transport via facilitated irreversible diffusion (extracellular to periplasm) (OCDCAtexi)
   Octadecanoate (n-C18:0) [extracellular space] => Octadecanoate (n-C18:0) [periplasm]
   Genes: F0P95_RS04870

14. Octadecenoate (n-C18:1) transport via facilitated irreversible diffusion (extracellular to periplasm) (OCDCEAtexi)
   Octadecenoate (n-C18:1) [extracellular space] => Octadecenoate (n-C18:1) [periplasm]
   Genes: F0P95_RS04870

15. Toluene  outer membrane porin transport (TOLtex)
   Toluene [extracellular space] <=> Toluene [periplasm]
   Genes: WP_054665954.1

16. Tetradecanoate transport via facilitated irreversible diffusion (extracellular to periplasm) (TTDCAtexi)
   Tetradecanoate (n-C14:0) [extracellular space] => Tetradecanoate (n-C14:0) [periplasm]
   Genes: F0P95_RS04870

17. Tetradecenoate transport via facilitated irreversible diffusion (extracellular to periplasm) (TTDCEAtexi)
   Tetradecenoate (n-C14:1) [extracellular space] => Tetradecenoate (n-C14:1) [periplasm]
   Genes: F0P95_RS04870

18. Novobiocin transport via diffusion (extracellular to periplasm) (NOVBCNtex)
   Novobiocin [extracellular space] <=> Novobiocin [periplasm]
   Genes: none (spontaneous)

19. Novobiocin transport via TolC system (NOVBCNtpp)
   H+ [periplasm] + Novobiocin [periplasm] => H+ [cytosol] + Novobiocin [extracellular space]
   Genes: WP_054662853.1 and WP_054662856.1 and WP_054663153.1

20. Rifampin transport via diffusion (extracellular to periplasm) (RFAMPtex)
   Rifampin [extracellular space] <=> Rifampin [periplasm]
   Genes: none (spontaneous)

21. Rifampin transport via TolC system (RFAMPtpp)
   H+ [periplasm] + Rifampin [periplasm] => H+ [cytosol] + Rifampin [extracellular space]
   Genes: WP_054662853.1 and WP_054662856.1 and WP_054663153.1